Galactose metabolism in Methanocella arvoryzae MRE50
Subsystem of KBase model GCF_000063445.1, a genome-scale metabolic model of Methanocella arvoryzae MRE50. It holds 3 reactions and 6 genes.
The model file names no subsystems; reactions are grouped by the subsystem or pathway that their identifiers have in BiGG, VMH, KEGG or MetaCyc, so a group may be only a fragment of its pathway.

1. ATP:D-tagatose-6-phosphate 1-phosphotransferase, EC 2.7.1.11, 2.7.1.144, 2.7.1.56
   ATP + D-Tagatose 6-phosphate ⇌ ADP + H+ + D-Tagatose 1,6-biphosphate  (cytosol)
   Genes: RCI_RS00405 and RCI_RS07940
   KEGG R03236

2. UDPglucose 4-epimerase, EC 5.1.3.2
   UDP-glucose ⇌ UDP-galactose  (cytosol)
   Genes: RCI_RS07605 and RCI_RS14640 and RCI_RS12490
   KEGG R00291

3. UTP:alpha-D-galactose-1-phosphate uridylyltransferase, EC 2.7.7.10
   UTP + D-Galactose 1-phosphate ⇌ PPi + UDP-galactose  (cytosol)
   Genes: RCI_RS08100
   KEGG R00502